Pathway: Ascorbate and aldarate metabolism - Phreatobacter cathodiphilus
KEGG pathway phr00053
Organism: Phreatobacter cathodiphilus (Prokaryotes > Bacteria > Alphaproteobacteria > Phreatobacter)
Genes are placed on KEGG's reference pathway by orthology. The organism may not use every step.
Class: Metabolism > Carbohydrate metabolism

## Reactions
- UDP-glucose => UDP-glucuronate. UDP-glucose + H2O + 2 NAD+ <=> UDP-glucuronate + 2 NADH + 2 H+ (R00286, EC 1.1.1.22). Catalysed by UDPglucose 6-dehydrogenase: C6569_10770.
- L-Gulonate <=> L-Gulono-1,4-lactone. L-Gulono-1,4-lactone + H2O <=> L-Gulonate (R02933, EC 3.1.1.17). Catalysed by gluconolactonase: C6569_12940, C6569_13560, C6569_16130.
- L-Galactose => L-Galactono-1,4-lactone. L-Galactose + NAD+ <=> L-Galactono-1,4-lactone + NADH + H+ (R07675, EC 1.1.1.122). Catalysed by D-threo-aldose 1-dehydrogenase: C6569_04455.
- D-Glucuronolactone <=> D-Glucarate. D-Glucuronolactone + NAD+ + 2 H2O <=> D-Glucarate + NADH + H+ (R02957, EC 1.2.1.3). Catalysed by aldehyde dehydrogenase (NAD+): C6569_11725, C6569_18930.
- 2,5-Dioxopentanoate <=> 2-Oxoglutarate. 2,5-Dioxopentanoate + NADP+ + H2O <=> 2-Oxoglutarate + NADPH + H+ (R00264, EC 1.2.1.3). Catalysed by aldehyde dehydrogenase (NAD+): C6569_11725, C6569_18930.
- 2-Dehydro-3-deoxy-L-arabinonate <=> 2,5-Dioxopentanoate. 2-Dehydro-3-deoxy-L-arabinonate <=> 2,5-Dioxopentanoate + H2O (R02278, EC 4.2.1.43). Catalysed by 2-keto-3-deoxy-L-arabinonate dehydratase: C6569_02935.
